L-phenylalanine biosynthesis in Aliidongia dinghuensis

Class: Amino-acid biosynthesis. Proteins placed by automatic annotation (unreviewed entries).

Sub-pathway: phenylpyruvate from prephenate
Step 1 of 1: prephenate dehydratase (EC 4.2.1.51). Genes: pheA (GCM10011611_12620, A0A8J3E276)
  prephenate + H(+) = 3-phenylpyruvate + CO2 + H2O [RHEA:21648]
